PpGpp biosynthesis in Streptococcus oralis subsp. dentisani

Class: Purine metabolism. Proteins placed by automatic annotation (unreviewed entries).

Sub-pathway: ppGpp from GTP
Step 1 of 2: GTP diphosphokinase (EC 2.7.6.5). Genes: CYK16_06290 (A0A2I1UDS9)
  GTP + ATP = guanosine 3'-diphosphate 5'-triphosphate + AMP [RHEA:22088]

Not placed at a step:
Other members. Genes: CYK16_04865 (A0A2I1UF13)
